Tricarboxylic acid cycle in Staphylococcus epidermidis RP62A

Class: Carbohydrate metabolism. Proteins placed by automatic annotation (unreviewed entries).

Sub-pathway: isocitrate from oxaloacetate
Step 1 of 2: citrate synthase (unknown stereospecificity) (EC 2.3.3.16); citrate (Si)-synthase (EC 2.3.3.1). Genes: gltA (SERP1258, Q5HNL0)
  oxaloacetate + acetyl-CoA + H2O = citrate + CoA + H(+) [RHEA:16845]
